DNA replication - Borrelia turicatae
KEGG pathway btu03030
Organism: Borrelia turicatae (Prokaryotes > Bacteria > Spirochaetota > Borrelia)
The steps and any description are KEGG's general ones. This genome's genes are matched to them by orthology.
Class: Genetic Information Processing > Replication and repair

A complex network of interacting proteins and enzymes is required for DNA replication. Generally, DNA replication follows a multistep enzymatic pathway. At the DNA replication fork, a DNA helicase (DnaB or MCM complex) precedes the DNA synthetic machinery and unwinds the duplex parental DNA in cooperation with the SSB or RPA. On the leading strand, replication occurs continuously in a 5 to 3 direction, whereas on the lagging strand, DNA replication occurs discontinuously by synthesis and joining of short Okazaki fragments. In prokaryotes, the leading strand replication apparatus consists of a DNA polymerase (pol III core), a sliding clamp (beta), and a clamp loader (gamma delta complex). The DNA primase (DnaG) is needed to form RNA primers. Normally, during replication of the lagging-strand DNA template, an RNA primer is removed either by an RNase H or by the 5 to 3 exonuclease activity of DNA pol I, and the DNA ligase joins the Okazaki fragments. In eukaryotes, three DNA polymerases (alpha, delta, and epsilon) have been identified. DNA primase forms a permanent complex with DNA polymerase alpha. PCNA and RFC function as a clamp and a clamp loader. FEN 1 and RNase H1 remove the RNA from the Okazaki fragments and DNA ligase I joins the DNA.

Genes:
- BT0579: DNA polymerase III alpha subunit [K02337; EC 2.7.7.7]
- BT0765: DNA polymerase III subunit gamma/tau [K02343; EC 2.7.7.7]
- BT0461: DNA polymerase III subunit gamma/tau [K02343; EC 2.7.7.7]
- BT0455: hypothetical cytosolic protein [K02340; EC 2.7.7.7]
- BT0438: DNA polymerase III, beta chain [K02338; EC 2.7.7.7]
- BT0111: replicative DNA helicase [K02314; EC 5.6.2.3]
- BT0710: DNA primase [K02316; EC 2.7.7.101]
- BT0114: single-strand DNA binding protein [K03111]
- BT0_P29: single-stranded DNA binding protein [K03111]
- BT0046: ribonuclease HII [K03470; EC 3.1.26.4]
- BT0548: DNA polymerase I [K02335; EC 2.7.7.7]
- BT0552: NAD-dependent DNA ligase [K01972; EC 6.5.1.2]
